Pathway: O-Antigen nucleotide sugar biosynthesis - Gemmata sp. SH-PL17
KEGG pathway ges00541
Organism: Gemmata sp. SH-PL17 (Prokaryotes > Bacteria > Planctomycetota > Gemmata)
Projected from a reference pathway through KEGG orthologs, so not all of it need apply to this organism.
Class: Metabolism > Glycan biosynthesis and metabolism

dTDP-L-Rha biosynthesis, Glc-1P => dTDP-L-Rha (module M00793, complete in this genome)
1) D-Glucose 1-phosphate => dTDP-glucose. dTTP + D-Glucose 1-phosphate <=> Diphosphate + dTDP-glucose (R02328, EC 2.7.7.24). Catalysed by glucose-1-phosphate thymidylyltransferase: rmlA (VT84_02705).
2) dTDP-glucose => dTDP-4-oxo-6-deoxy-D-glucose. dTDP-glucose <=> dTDP-4-oxo-6-deoxy-D-glucose + H2O (R06513, EC 4.2.1.46). Catalysed by dTDP-glucose 4,6-dehydratase: strE (VT84_02710), VT84_00035, rmlB (VT84_14595).
3) dTDP-4-oxo-6-deoxy-D-glucose <=> dTDP-4-dehydro-beta-L-rhamnose (R06514, EC 5.1.3.13). Catalysed by dTDP-4-dehydrorhamnose 3,5-epimerase: rfbC (VT84_07865), VT84_19540.
4) dTDP-4-dehydro-beta-L-rhamnose => dTDP-L-rhamnose. dTDP-L-rhamnose + NADP+ <=> dTDP-4-dehydro-beta-L-rhamnose + NADPH + H+ (R02777, EC 1.1.1.133). Catalysed by dTDP-4-dehydrorhamnose reductase: rmlD (VT84_21680).

GDP-D-Rha biosynthesis, GDP-Man => GDP-D-Rha (module M01018, complete in this genome)
1) GDP-mannose => GDP-4-dehydro-6-deoxy-D-mannose. GDP-mannose <=> GDP-4-dehydro-6-deoxy-D-mannose + H2O (R00888, EC 4.2.1.47). Catalysed by GDPmannose 4,6-dehydratase: gmd (VT84_32610).
2) GDP-4-dehydro-6-deoxy-D-mannose => GDP-6-deoxy-D-mannose. GDP-6-deoxy-D-mannose + NAD+ <=> GDP-4-dehydro-6-deoxy-D-mannose + NADH + H+ (R03397, EC 1.1.1.281). Catalysed by GDP-4-dehydro-6-deoxy-D-mannose reductase: rmd_2 (VT84_32605). Alternatively: GDP-6-deoxy-D-mannose + NADP+ <=> GDP-4-dehydro-6-deoxy-D-mannose + NADPH + H+ (R03399, EC 1.1.1.281). Catalysed by GDP-4-dehydro-6-deoxy-D-mannose reductase: rmd_2.

Further reactions
  UDP-glucose => UDP-glucuronate. UDP-glucose + H2O + 2 NAD+ <=> UDP-glucuronate + 2 NADH + 2 H+ (R00286, EC 1.1.1.22). Catalysed by UDPglucose 6-dehydrogenase: tuaD (VT84_07645).
  D-Glucose 1-phosphate <=> CDP-glucose. CTP + D-Glucose 1-phosphate <=> Diphosphate + CDP-glucose (R00956, EC 2.7.7.33). Catalysed by glucose-1-phosphate cytidylyltransferase: rfbF (VT84_07880).
  CDP-4-dehydro-6-deoxy-D-glucose => CDP-4-dehydro-3,6-dideoxy-D-glucose. CDP-4-dehydro-3,6-dideoxy-D-glucose + NAD+ + H2O <=> CDP-4-dehydro-6-deoxy-D-glucose + NADH + H+ (R03391, EC 1.17.1.1). Catalysed by CDP-4-dehydro-6-deoxyglucose reductase, E1: arnB (VT84_15580).
  CDP-4-dehydro-6-deoxy-D-glucose => CDP-4-dehydro-3,6-dideoxy-D-glucose. CDP-4-dehydro-3,6-dideoxy-D-glucose + NADP+ + H2O <=> CDP-4-dehydro-6-deoxy-D-glucose + NADPH + H+ (R03392, EC 1.17.1.1). Catalysed by CDP-4-dehydro-6-deoxyglucose reductase, E1: arnB.
  UDP-N-acetyl-alpha-D-glucosamine => UDP-N-acetyl-2-amino-2-deoxy-D-glucuronate. UDP-N-acetyl-alpha-D-glucosamine + 2 NAD+ + H2O <=> UDP-N-acetyl-2-amino-2-deoxy-D-glucuronate + 2 NADH + 2 H+ (R00421, EC 1.1.1.136). Catalysed by UDP-N-acetyl-D-glucosamine dehydrogenase: wbpA (VT84_25270).
  UDP-N-acetyl-2-amino-2-deoxy-D-glucuronate => UDP-2-acetamido-2-deoxy-alpha-D-ribo-hex-3-uluronate. UDP-N-acetyl-2-amino-2-deoxy-D-glucuronate + NAD+ <=> UDP-2-acetamido-2-deoxy-alpha-D-ribo-hex-3-uluronate + NADH + H+ (R10140, EC 1.1.1.335). Catalysed by UDP-N-acetyl-2-amino-2-deoxyglucuronate dehydrogenase: ycjS (VT84_03575), gfo_1 (VT84_01060).
  GDP-4-dehydro-6-deoxy-D-mannose => GDP-L-fucose. GDP-L-fucose + NADP+ <=> GDP-4-dehydro-6-deoxy-D-mannose + NADPH + H+ (R05692, EC 1.1.1.271). Catalysed by GDP-L-fucose synthase: fcl_1 (VT84_07040), fcl_2 (VT84_15595).
  UDP-N-acetyl-alpha-D-glucosamine <=> UDP-N-acetyl-D-mannosamine (R00420, EC 5.1.3.14). Catalysed by UDP-N-acetylglucosamine 2-epimerase (non-hydrolysing): wbpI (VT84_25265).
  D-Mannose 1-phosphate <=> GDP-mannose. GTP + D-Mannose 1-phosphate <=> Diphosphate + GDP-mannose (R00885, EC 2.7.7.13). Catalysed by mannose-1-phosphate guanylyltransferase: rfbM (VT84_14845).
  D-Glucose 1-phosphate <=> UDP-glucose. UTP + D-Glucose 1-phosphate <=> Diphosphate + UDP-glucose (R00289, EC 2.7.7.9). Catalysed by UTP--glucose-1-phosphate uridylyltransferase: gtaB (VT84_23025).

Other genes on the map
  VT84_03690: UDP-glucose 4-epimerase [K01784; EC 5.1.3.2]
  VT84_07110: UDP-glucose 4-epimerase [K01784; EC 5.1.3.2]
  VT84_11660: UDP-glucose 4-epimerase [K01784; EC 5.1.3.2]
  galE_2 (VT84_31555): UDP-glucose 4-epimerase [K01784; EC 5.1.3.2]
  rfbB (VT84_14570): dTDP-glucose 4,6-dehydratase [K01784; EC 5.1.3.2]
  rfbD (VT84_15560): UDP-galactopyranose mutase precursor [K01854; EC 5.4.99.9]
  gmuF (VT84_30420): putative mannose-6-phosphate isomerase GmuF [K01809; EC 5.3.1.8]
  algC (VT84_17280): Phosphomannomutase/phosphoglucomutase [K01840; EC 5.4.2.8]

Modules complete in this genome
  CMP-KDO biosynthesis, ribulose-5P => CMP-KDO (M00063)
  ADP-LDmanHep biosynthesis, sedoheptulose-7P => ADP-LDmanHep (M00064)
  dTDP-L-Rha biosynthesis, Glc-1P => dTDP-L-Rha (M00793)
  GDP-L-Fuc biosynthesis, GDP-Man => GDP-L-Fuc (M01016)
  GDP-D-Rha biosynthesis, GDP-Man => GDP-D-Rha (M01018)
